Multi-process regulation > phosphatidylinositol and inositol phosphate system > degradation > SAC phosphoinositide phosphatase activities > SAC-group-I phosphoinositide 3,5-phosphatase
Prasinoderma coloniale, MapMan bin assignment (PLAZA 5.0)

Identifier: 27.5.2.7.1
Parent bin: Multi-process regulation > phosphatidylinositol and inositol phosphate system > degradation > SAC phosphoinositide phosphatase activities

Genes assigned to this bin (1):
- PRCOL_00001959
